# Cellular respiration > tricarboxylic acid cycle > succinate dehydrogenase complex > components

Organism: Marchantia polymorpha
Source: MapMan bin assignment (MapMan store resource 538)

Cellular respiration > tricarboxylic acid cycle > succinate dehydrogenase complex > components > flavoprotein component SDH1 (1):
mapoly0002s0067

Cellular respiration > tricarboxylic acid cycle > succinate dehydrogenase complex > components > iron-sulphur component SDH2 (1):
mapoly0091s0036

Cellular respiration > tricarboxylic acid cycle > succinate dehydrogenase complex > components > membrane-anchor component SDH3 (1):
yp_009479685.1

Cellular respiration > tricarboxylic acid cycle > succinate dehydrogenase complex > components > membrane-anchor component SDH4 (1):
yp_009479704.1

Cellular respiration > tricarboxylic acid cycle > succinate dehydrogenase complex > components > component SDH5 (1):
mapoly0033s0094

Cellular respiration > tricarboxylic acid cycle > succinate dehydrogenase complex > components > component SDH6 (1):
mapoly0024s0049

Cellular respiration > tricarboxylic acid cycle > succinate dehydrogenase complex > components > component SDH7 (1):
- mapoly0038s0062

Cellular respiration > tricarboxylic acid cycle > succinate dehydrogenase complex > components > component SDH8 (1):
mapoly0047s0070

Identifier: 2.3.6.1
Parent bin: Cellular respiration > tricarboxylic acid cycle > succinate dehydrogenase complex
Child terms with annotated genes: Cellular respiration > tricarboxylic acid cycle > succinate dehydrogenase complex > components > flavoprotein component SDH1 (1); Cellular respiration > tricarboxylic acid cycle > succinate dehydrogenase complex > components > iron-sulphur component SDH2 (1); Cellular respiration > tricarboxylic acid cycle > succinate dehydrogenase complex > components > membrane-anchor component SDH3 (1); Cellular respiration > tricarboxylic acid cycle > succinate dehydrogenase complex > components > membrane-anchor component SDH4 (1); Cellular respiration > tricarboxylic acid cycle > succinate dehydrogenase complex > components > component SDH5 (1); Cellular respiration > tricarboxylic acid cycle > succinate dehydrogenase complex > components > component SDH6 (1); Cellular respiration > tricarboxylic acid cycle > succinate dehydrogenase complex > components > component SDH7 (1); Cellular respiration > tricarboxylic acid cycle > succinate dehydrogenase complex > components > component SDH8 (1)
